Organism: Marchantia polymorpha
Source: MapMan bin assignment (MapMan store resource 538)

Choline monooxygenase (1):
mapoly0089s0013

Betaine-aldehyde dehydrogenase (1):
mapoly0039s0054

MapMan bin: Secondary metabolism > betaines > glycinebetaine biosynthesis
Identifier: 9.3.1
Parent bin: Secondary metabolism > betaines
Child terms with annotated genes: Secondary metabolism > betaines > glycinebetaine biosynthesis > choline monooxygenase (1); Secondary metabolism > betaines > glycinebetaine biosynthesis > betaine-aldehyde dehydrogenase (1)
